Organism: Carica papaya
Source: PlantRegMap
Method: promoter motif matches that lie in conserved elements or pass the FunTFBS conservation filter

Targets with a functional binding site (FunTFBS) (4):
evm.TU.supercontig_5.11, evm.TU.supercontig_1466.1, evm.TU.supercontig_146.68, evm.TU.supercontig_263.18

Targets with a motif in a conserved element (42):
evm.TU.supercontig_21.126, evm.TU.supercontig_170.6, evm.TU.supercontig_87.75, evm.TU.supercontig_43.69, evm.TU.supercontig_13.75, evm.TU.supercontig_46.58, evm.TU.supercontig_3.364, evm.TU.supercontig_173.3, evm.TU.supercontig_49.95, evm.TU.supercontig_72.62, evm.TU.supercontig_282.8, evm.TU.supercontig_720.2, evm.TU.supercontig_273.2, evm.TU.supercontig_52.110, evm.TU.supercontig_13.76, evm.TU.supercontig_37.173, evm.TU.supercontig_199.17, evm.TU.supercontig_48.25, evm.TU.supercontig_1476.1, evm.TU.supercontig_10.107, evm.TU.supercontig_170.7, evm.TU.supercontig_121.6, evm.TU.supercontig_116.17, evm.TU.supercontig_9.31, evm.TU.supercontig_102.23,
evm.TU.supercontig_136.31, evm.TU.supercontig_33.133, evm.TU.supercontig_3.488, evm.TU.supercontig_173.46, evm.TU.supercontig_0.90, evm.TU.supercontig_108.12, evm.TU.supercontig_1.305, evm.TU.supercontig_104.27, evm.TU.supercontig_1.381, evm.TU.supercontig_46.157, evm.TU.supercontig_672.4, evm.TU.supercontig_8.210, evm.TU.supercontig_11.6, evm.TU.supercontig_9.123, evm.TU.supercontig_48.92, evm.TU.supercontig_86.69, evm.TU.supercontig_21.209

Regulon: evm.TU.supercontig_7.3 targets
